Pathway: Nucleotide excision repair - Kribbella qitaiheensis
KEGG pathway kqi03420
Organism: Kribbella qitaiheensis (Prokaryotes > Bacteria > Actinomycetota > Kribbella)
Derived from the reference map by orthology, which does not show that the pathway is active here.
Class: Genetic Information Processing > Replication and repair

[Genes]
mfd (F1D05_12765): transcription-repair coupling factor [K03723; EC 5.6.2.4]
uvrC (F1D05_03285): excinuclease ABC subunit UvrC [K03703]
F1D05_11145: ATP-dependent DNA helicase UvrD2 [K03657; EC 5.6.2.4]
F1D05_11190: ATP-dependent helicase [K03657; EC 5.6.2.4]
pcrA (F1D05_26055): DNA helicase PcrA [K03657; EC 5.6.2.4]
ligA (F1D05_02105): NAD-dependent DNA ligase LigA [K01972; EC 6.5.1.2]
ligA (F1D05_06905): NAD-dependent DNA ligase LigA [K01972; EC 6.5.1.2]
F1D05_14290: DEAD/DEAH box helicase [K10843; EC 5.6.2.4]
